A KEGG organism pathway
Organism: Lacticaseibacillus paracasei BL23 (Prokaryotes > Bacteria > Bacilli > Lacticaseibacillus)
Genes are placed on KEGG's reference pathway by orthology. The organism may not use every step.

[Reaction sequence 1]
Step 1: D-Ribulose 5-phosphate + Formaldehyde <=> D-arabino-Hex-3-ulose 6-phosphate (R05338, EC 4.1.2.43). Catalysed by 3-hexulose-6-phosphate synthase: LCABL_04190, hps (LCABL_04490).
Step 2: D-arabino-Hex-3-ulose 6-phosphate <=> D-Fructose 6-phosphate (R05339, EC 5.3.1.27). Catalysed by 6-phospho-3-hexuloisomerase: phi (LCABL_04200), phi (LCABL_04500).
Step 3: D-Fructose 6-phosphate => D-Fructose 1,6-bisphosphate. ATP + D-Fructose 6-phosphate <=> ADP + D-Fructose 1,6-bisphosphate (R00756, EC 2.7.1.11). Catalysed by 6-phosphofructokinase 1: pfkA (LCABL_15840).
Step 4: D-Fructose 1,6-bisphosphate <=> D-Glyceraldehyde 3-phosphate. D-Fructose 1,6-bisphosphate <=> Glycerone phosphate + D-Glyceraldehyde 3-phosphate (R01068, EC 4.1.2.13). Catalysed by fructose-bisphosphate aldolase, class II: Fba (LCABL_03500), LCABL_03930, LCABL_04060, sorG (LCABL_04290), fba (LCABL_05010).

[Further reactions]
Glycine => L-Serine. 5,10-Methylenetetrahydrofolate + Glycine + H2O <=> Tetrahydrofolate + L-Serine (R00945, EC 2.1.2.1). Catalysed by glycine hydroxymethyltransferase: glyA (LCABL_13800).
2-Phospho-D-glycerate <=> Phosphoenolpyruvate. 2-Phospho-D-glycerate <=> Phosphoenolpyruvate + H2O (R00658, EC 4.2.1.11). Catalysed by enolase 1/2/3: eno (LCABL_11330).
Acetate <=> Acetyl phosphate. ATP + Acetate <=> ADP + Acetyl phosphate (R00315, EC 2.7.2.1). Catalysed by acetate kinase: ackA (LCABL_01600), ackA (LCABL_23490).
Acetyl phosphate <=> Acetyl-CoA. Acetyl-CoA + Orthophosphate <=> CoA + Acetyl phosphate (R00230, EC 2.3.1.8). Catalysed by phosphate acetyltransferase: pta (LCABL_11620).
D-Fructose 1,6-bisphosphate => D-Fructose 6-phosphate. D-Fructose 1,6-bisphosphate + H2O <=> D-Fructose 6-phosphate + Orthophosphate (R00762, EC 3.1.3.11). Catalysed by fructose-1,6-bisphosphatase III: fbp (LCABL_22100).
L-Serine => 5,10-Methylenetetrahydromethanopterin. L-Serine + 5,6,7,8-Tetrahydromethanopterin <=> 5,10-Methylenetetrahydromethanopterin + Glycine + H2O (R09099, EC 2.1.2.1). Catalysed by glycine hydroxymethyltransferase: glyA.
2-Phospho-D-glycerate <=> 3-Phospho-D-glycerate (R01518, EC 5.4.2.11). Catalysed by 2,3-bisphosphoglycerate-dependent phosphoglycerate mutase: yrgI (LCABL_19200), gpmA2 (LCABL_23150), gpmA (LCABL_25210).

This pathway is Methane metabolism - Lacticaseibacillus paracasei BL23.
KEGG pathway lcb00680
Class: Metabolism > Energy metabolism

[Modules complete in this genome]
Formaldehyde assimilation, ribulose monophosphate pathway (M00345)
